Regulon: MELO3C009669 targets (part 1 of 2)
Species: Cucumis melo
Database: PlantRegMap
Method: promoter scan with the factor's binding motif, no further support

Genes with the motif in their promoter (2846):
MELO3C000008, MELO3C000016, MELO3C000038, MELO3C000042, MELO3C000052, MELO3C000055, MELO3C000068, MELO3C000072, MELO3C000078, MELO3C000080, MELO3C000085, MELO3C000089, MELO3C000094, MELO3C000097, MELO3C000102, MELO3C000112, MELO3C000122, MELO3C000157, MELO3C000165, MELO3C000169, MELO3C000177, MELO3C000189, MELO3C000190, MELO3C000192, MELO3C000202,
MELO3C000205, MELO3C000211, MELO3C000219, MELO3C000233, MELO3C000243, MELO3C000250, MELO3C000271, MELO3C000274, MELO3C000278, MELO3C000293, MELO3C000296, MELO3C000307, MELO3C000323, MELO3C000328, MELO3C000338, MELO3C000353, MELO3C000358, MELO3C000386, MELO3C000391, MELO3C000396, MELO3C000411, MELO3C000413, MELO3C000418, MELO3C000426, MELO3C000430,
MELO3C000432, MELO3C000437, MELO3C000464, MELO3C000472, MELO3C000481, MELO3C000485, MELO3C000486, MELO3C000496, MELO3C000499, MELO3C000503, MELO3C000521, MELO3C000532, MELO3C000541, MELO3C000542, MELO3C000549, MELO3C000553, MELO3C000554, MELO3C000559, MELO3C000561, MELO3C000567, MELO3C000573, MELO3C000579, MELO3C000588, MELO3C000589, MELO3C000603,
MELO3C000616, MELO3C000632, MELO3C000635, MELO3C000646, MELO3C000648, MELO3C000668, MELO3C000670, MELO3C000678, MELO3C000696, MELO3C000705, MELO3C000718, MELO3C000720, MELO3C000722, MELO3C000727, MELO3C000747, MELO3C000750, MELO3C000772, MELO3C000775, MELO3C000782, MELO3C000783, MELO3C000785, MELO3C000786, MELO3C000819, MELO3C000820, MELO3C000834,
MELO3C000840, MELO3C000845, MELO3C000851, MELO3C000852, MELO3C000853, MELO3C000858, MELO3C000861, MELO3C000863, MELO3C000864, MELO3C000870, MELO3C000877, MELO3C000897, MELO3C000901, MELO3C000905, MELO3C000906, MELO3C000907, MELO3C000908, MELO3C000915, MELO3C000918, MELO3C000925, MELO3C000935, MELO3C000943, MELO3C000949, MELO3C000950, MELO3C000954,
MELO3C000962, MELO3C000980, MELO3C000996, MELO3C000999, MELO3C001004, MELO3C001010, MELO3C001013, MELO3C001016, MELO3C001021, MELO3C001022, MELO3C001025, MELO3C001026, MELO3C001028, MELO3C001038, MELO3C001040, MELO3C001045, MELO3C001050, MELO3C001054, MELO3C001056, MELO3C001064, MELO3C001066, MELO3C001070, MELO3C001073, MELO3C001074, MELO3C001077,
MELO3C001080, MELO3C001086, MELO3C001094, MELO3C001095, MELO3C001098, MELO3C001099, MELO3C001108, MELO3C001109, MELO3C001116, MELO3C001120, MELO3C001124, MELO3C001125, MELO3C001126, MELO3C001133, MELO3C001141, MELO3C001147, MELO3C001149, MELO3C001154, MELO3C001155, MELO3C001163, MELO3C001180, MELO3C001188, MELO3C001194, MELO3C001196, MELO3C001201,
MELO3C001204, MELO3C001209, MELO3C001219, MELO3C001223, MELO3C001230, MELO3C001234, MELO3C001236, MELO3C001238, MELO3C001240, MELO3C001244, MELO3C001249, MELO3C001257, MELO3C001258, MELO3C001265, MELO3C001267, MELO3C001271, MELO3C001272, MELO3C001274, MELO3C001278, MELO3C001279, MELO3C001280, MELO3C001283, MELO3C001284, MELO3C001297, MELO3C001300,
MELO3C001302, MELO3C001306, MELO3C001315, MELO3C001316, MELO3C001318, MELO3C001321, MELO3C001322, MELO3C001325, MELO3C001329, MELO3C001339, MELO3C001350, MELO3C001361, MELO3C001362, MELO3C001366, MELO3C001371, MELO3C001375, MELO3C001376, MELO3C001386, MELO3C001391, MELO3C001395, MELO3C001400, MELO3C001410, MELO3C001413, MELO3C001417, MELO3C001421,
MELO3C001425, MELO3C001429, MELO3C001442, MELO3C001447, MELO3C001453, MELO3C001468, MELO3C001470, MELO3C001474, MELO3C001477, MELO3C001479, MELO3C001481, MELO3C001482, MELO3C001483, MELO3C001486, MELO3C001492, MELO3C001495, MELO3C001506, MELO3C001516, MELO3C001518, MELO3C001519, MELO3C001521, MELO3C001527, MELO3C001532, MELO3C001539, MELO3C001542,
MELO3C001543, MELO3C001546, MELO3C001565, MELO3C001569, MELO3C001570, MELO3C001572, MELO3C001573, MELO3C001577, MELO3C001579, MELO3C001580, MELO3C001584, MELO3C001593, MELO3C001597, MELO3C001602, MELO3C001606, MELO3C001617, MELO3C001620, MELO3C001630, MELO3C001631, MELO3C001640, MELO3C001641, MELO3C001652, MELO3C001662, MELO3C001671, MELO3C001672,
MELO3C001673, MELO3C001675, MELO3C001680, MELO3C001682, MELO3C001695, MELO3C001697, MELO3C001706, MELO3C001707, MELO3C001725, MELO3C001730, MELO3C001733, MELO3C001739, MELO3C001740, MELO3C001741, MELO3C001748, MELO3C001754, MELO3C001755, MELO3C001764, MELO3C001769, MELO3C001772, MELO3C001776, MELO3C001779, MELO3C001796, MELO3C001797, MELO3C001799,
MELO3C001800, MELO3C001826, MELO3C001828, MELO3C001836, MELO3C001842, MELO3C001853, MELO3C001870, MELO3C001878, MELO3C001884, MELO3C001889, MELO3C001900, MELO3C001902, MELO3C001906, MELO3C001954, MELO3C001970, MELO3C001971, MELO3C001999, MELO3C002054, MELO3C002055, MELO3C002071, MELO3C002080, MELO3C002084, MELO3C002111, MELO3C002122, MELO3C002133,
MELO3C002150, MELO3C002152, MELO3C002165, MELO3C002181, MELO3C002199, MELO3C002206, MELO3C002245, MELO3C002253, MELO3C002271, MELO3C002273, MELO3C002279, MELO3C002295, MELO3C002296, MELO3C002318, MELO3C002322, MELO3C002332, MELO3C002333, MELO3C002343, MELO3C002359, MELO3C002371, MELO3C002397, MELO3C002403, MELO3C002410, MELO3C002418, MELO3C002444,
MELO3C002445, MELO3C002447, MELO3C002449, MELO3C002475, MELO3C002479, MELO3C002480, MELO3C002483, MELO3C002510, MELO3C002522, MELO3C002545, MELO3C002554, MELO3C002571, MELO3C002601, MELO3C002603, MELO3C002623, MELO3C002635, MELO3C002660, MELO3C002671, MELO3C002688, MELO3C002714, MELO3C002718, MELO3C002726, MELO3C002741, MELO3C002758, MELO3C002761,
MELO3C002782, MELO3C002785, MELO3C002792, MELO3C002796, MELO3C002817, MELO3C002827, MELO3C002831, MELO3C002834, MELO3C002862, MELO3C002877, MELO3C002932, MELO3C002938, MELO3C002941, MELO3C002984, MELO3C002990, MELO3C002995, MELO3C003003, MELO3C003006, MELO3C003008, MELO3C003009, MELO3C003020, MELO3C003026, MELO3C003036, MELO3C003045, MELO3C003050,
MELO3C003054, MELO3C003055, MELO3C003056, MELO3C003061, MELO3C003068, MELO3C003083, MELO3C003085, MELO3C003091, MELO3C003097, MELO3C003108, MELO3C003139, MELO3C003153, MELO3C003161, MELO3C003163, MELO3C003166, MELO3C003172, MELO3C003177, MELO3C003184, MELO3C003192, MELO3C003202, MELO3C003212, MELO3C003218, MELO3C003223, MELO3C003230, MELO3C003243,
MELO3C003254, MELO3C003255, MELO3C003256, MELO3C003300, MELO3C003308, MELO3C003310, MELO3C003313, MELO3C003316, MELO3C003335, MELO3C003337, MELO3C003346, MELO3C003412, MELO3C003422, MELO3C003457, MELO3C003458, MELO3C003461, MELO3C003475, MELO3C003495, MELO3C003496, MELO3C003500, MELO3C003512, MELO3C003521, MELO3C003526, MELO3C003544, MELO3C003548,
MELO3C003555, MELO3C003565, MELO3C003566, MELO3C003575, MELO3C003583, MELO3C003600, MELO3C003626, MELO3C003632, MELO3C003665, MELO3C003677, MELO3C003727, MELO3C003731, MELO3C003734, MELO3C003743, MELO3C003749, MELO3C003755, MELO3C003764, MELO3C003765, MELO3C003775, MELO3C003777, MELO3C003779, MELO3C003791, MELO3C003794, MELO3C003800, MELO3C003815,
MELO3C003829, MELO3C003834, MELO3C003869, MELO3C003870, MELO3C003878, MELO3C003882, MELO3C003888, MELO3C003911, MELO3C003915, MELO3C003919, MELO3C003928, MELO3C003937, MELO3C003938, MELO3C003946, MELO3C003948, MELO3C003960, MELO3C003968, MELO3C003983, MELO3C004010, MELO3C004012, MELO3C004016, MELO3C004019, MELO3C004027, MELO3C004030, MELO3C004031,
MELO3C004034, MELO3C004036, MELO3C004050, MELO3C004051, MELO3C004056, MELO3C004064, MELO3C004066, MELO3C004083, MELO3C004087, MELO3C004094, MELO3C004112, MELO3C004113, MELO3C004125, MELO3C004140, MELO3C004147, MELO3C004165, MELO3C004175, MELO3C004199, MELO3C004224, MELO3C004251, MELO3C004254, MELO3C004274, MELO3C004346, MELO3C004373, MELO3C004374,
MELO3C004378, MELO3C004384, MELO3C004394, MELO3C004418, MELO3C004422, MELO3C004423, MELO3C004438, MELO3C004440, MELO3C004444, MELO3C004457, MELO3C004475, MELO3C004480, MELO3C004481, MELO3C004486, MELO3C004524, MELO3C004542, MELO3C004549, MELO3C004558, MELO3C004566, MELO3C004570, MELO3C004583, MELO3C004589, MELO3C004590, MELO3C004591, MELO3C004600,
MELO3C004601, MELO3C004630, MELO3C004632, MELO3C004634, MELO3C004636, MELO3C004642, MELO3C004670, MELO3C004689, MELO3C004691, MELO3C004697, MELO3C004698, MELO3C004732, MELO3C004751, MELO3C004755, MELO3C004760, MELO3C004782, MELO3C004791, MELO3C004794, MELO3C004800, MELO3C004818, MELO3C004836, MELO3C004844, MELO3C004848, MELO3C004851, MELO3C004852,
MELO3C004868, MELO3C004873, MELO3C004891, MELO3C004892, MELO3C004904, MELO3C004907, MELO3C004912, MELO3C004918, MELO3C004929, MELO3C004935, MELO3C004938, MELO3C004977, MELO3C005030, MELO3C005042, MELO3C005049, MELO3C005064, MELO3C005067, MELO3C005090, MELO3C005094, MELO3C005102, MELO3C005105, MELO3C005111, MELO3C005113, MELO3C005128, MELO3C005140,
MELO3C005150, MELO3C005156, MELO3C005174, MELO3C005178, MELO3C005202, MELO3C005227, MELO3C005240, MELO3C005261, MELO3C005263, MELO3C005264, MELO3C005268, MELO3C005277, MELO3C005290, MELO3C005300, MELO3C005301, MELO3C005302, MELO3C005307, MELO3C005317, MELO3C005319, MELO3C005323, MELO3C005330, MELO3C005345, MELO3C005368, MELO3C005392, MELO3C005404,
MELO3C005405, MELO3C005407, MELO3C005408, MELO3C005432, MELO3C005455, MELO3C005464, MELO3C005478, MELO3C005485, MELO3C005486, MELO3C005487, MELO3C005491, MELO3C005492, MELO3C005502, MELO3C005542, MELO3C005566, MELO3C005573, MELO3C005627, MELO3C005648, MELO3C005649, MELO3C005665, MELO3C005671, MELO3C005692, MELO3C005697, MELO3C005699, MELO3C005701,
MELO3C005706, MELO3C005751, MELO3C005771, MELO3C005773, MELO3C005777, MELO3C005781, MELO3C005787, MELO3C005794, MELO3C005796, MELO3C005811, MELO3C005830, MELO3C005834, MELO3C005843, MELO3C005879, MELO3C005881, MELO3C005882, MELO3C005894, MELO3C005902, MELO3C005906, MELO3C005928, MELO3C005936, MELO3C005942, MELO3C005948, MELO3C005965, MELO3C005990,
MELO3C005991, MELO3C005997, MELO3C006007, MELO3C006008, MELO3C006009, MELO3C006010, MELO3C006020, MELO3C006024, MELO3C006025, MELO3C006036, MELO3C006057, MELO3C006059, MELO3C006061, MELO3C006078, MELO3C006095, MELO3C006129, MELO3C006136, MELO3C006138, MELO3C006143, MELO3C006154, MELO3C006173, MELO3C006183, MELO3C006185, MELO3C006206, MELO3C006229,
MELO3C006233, MELO3C006234, MELO3C006242, MELO3C006247, MELO3C006286, MELO3C006287, MELO3C006288, MELO3C006292, MELO3C006293, MELO3C006294, MELO3C006301, MELO3C006305, MELO3C006311, MELO3C006331, MELO3C006340, MELO3C006357, MELO3C006363, MELO3C006364, MELO3C006370, MELO3C006374, MELO3C006380, MELO3C006399, MELO3C006408, MELO3C006427, MELO3C006429,
MELO3C006435, MELO3C006445, MELO3C006453, MELO3C006456, MELO3C006459, MELO3C006475, MELO3C006483, MELO3C006486, MELO3C006503, MELO3C006509, MELO3C006525, MELO3C006531, MELO3C006532, MELO3C006544, MELO3C006554, MELO3C006559, MELO3C006568, MELO3C006569, MELO3C006574, MELO3C006590, MELO3C006597, MELO3C006599, MELO3C006616, MELO3C006619, MELO3C006622,
MELO3C006631, MELO3C006636, MELO3C006638, MELO3C006649, MELO3C006651, MELO3C006652, MELO3C006653, MELO3C006657, MELO3C006664, MELO3C006728, MELO3C006731, MELO3C006743, MELO3C006745, MELO3C006756, MELO3C006757, MELO3C006808, MELO3C006827, MELO3C006870, MELO3C006879, MELO3C006880, MELO3C006884, MELO3C006901, MELO3C006909, MELO3C006920, MELO3C006926,
MELO3C006941, MELO3C006947, MELO3C006982, MELO3C006984, MELO3C006987, MELO3C006998, MELO3C007015, MELO3C007027, MELO3C007046, MELO3C007047, MELO3C007055, MELO3C007056, MELO3C007066, MELO3C007109, MELO3C007129, MELO3C007138, MELO3C007143, MELO3C007153, MELO3C007180, MELO3C007191, MELO3C007248, MELO3C007259, MELO3C007270, MELO3C007275, MELO3C007278,
MELO3C007279, MELO3C007291, MELO3C007295, MELO3C007307, MELO3C007312, MELO3C007313, MELO3C007336, MELO3C007345, MELO3C007348, MELO3C007366, MELO3C007370, MELO3C007372, MELO3C007376, MELO3C007383, MELO3C007385, MELO3C007386, MELO3C007409, MELO3C007416, MELO3C007428, MELO3C007430, MELO3C007431, MELO3C007448, MELO3C007496, MELO3C007542, MELO3C007543,
MELO3C007548, MELO3C007551, MELO3C007555, MELO3C007563, MELO3C007566, MELO3C007570, MELO3C007578, MELO3C007587, MELO3C007594, MELO3C007608, MELO3C007615, MELO3C007619, MELO3C007620, MELO3C007652, MELO3C007656, MELO3C007658, MELO3C007677, MELO3C007678, MELO3C007710, MELO3C007719, MELO3C007726, MELO3C007729, MELO3C007736, MELO3C007755, MELO3C007761,
MELO3C007763, MELO3C007765, MELO3C007809, MELO3C007824, MELO3C007859, MELO3C007860, MELO3C007862, MELO3C007877, MELO3C007880, MELO3C007888, MELO3C007914, MELO3C007924, MELO3C007938, MELO3C007941, MELO3C007956, MELO3C007957, MELO3C007973, MELO3C007992, MELO3C007994, MELO3C008000, MELO3C008012, MELO3C008020, MELO3C008033, MELO3C008040, MELO3C008075,
MELO3C008085, MELO3C008094, MELO3C008103, MELO3C008111, MELO3C008112, MELO3C008116, MELO3C008156, MELO3C008162, MELO3C008167, MELO3C008181, MELO3C008185, MELO3C008202, MELO3C008232, MELO3C008235, MELO3C008237, MELO3C008248, MELO3C008249, MELO3C008251, MELO3C008254, MELO3C008266, MELO3C008268, MELO3C008270, MELO3C008271, MELO3C008281, MELO3C008284,
MELO3C008286, MELO3C008289, MELO3C008295, MELO3C008305, MELO3C008308, MELO3C008319, MELO3C008320, MELO3C008321, MELO3C008348, MELO3C008360, MELO3C008362, MELO3C008363, MELO3C008368, MELO3C008374, MELO3C008375, MELO3C008380, MELO3C008382, MELO3C008383, MELO3C008384, MELO3C008385, MELO3C008386, MELO3C008387, MELO3C008398, MELO3C008411, MELO3C008426,
MELO3C008428, MELO3C008430, MELO3C008432, MELO3C008436, MELO3C008441, MELO3C008487, MELO3C008504, MELO3C008522, MELO3C008531, MELO3C008540, MELO3C008542, MELO3C008543, MELO3C008552, MELO3C008570, MELO3C008578, MELO3C008585, MELO3C008602, MELO3C008621, MELO3C008625, MELO3C008630, MELO3C008635, MELO3C008645, MELO3C008648, MELO3C008657, MELO3C008659,
MELO3C008664, MELO3C008667, MELO3C008669, MELO3C008670, MELO3C008676, MELO3C008680, MELO3C008686, MELO3C008702, MELO3C008718, MELO3C008719, MELO3C008728, MELO3C008730, MELO3C008742, MELO3C008766, MELO3C008769, MELO3C008773, MELO3C008777, MELO3C008791, MELO3C008803, MELO3C008827, MELO3C008848, MELO3C008857, MELO3C008883, MELO3C008907, MELO3C008938,
MELO3C008946, MELO3C008982, MELO3C008993, MELO3C009010, MELO3C009018, MELO3C009023, MELO3C009038, MELO3C009060, MELO3C009065, MELO3C009085, MELO3C009087, MELO3C009089, MELO3C009094, MELO3C009100, MELO3C009121, MELO3C009136, MELO3C009142, MELO3C009152, MELO3C009166, MELO3C009167, MELO3C009172, MELO3C009185, MELO3C009191, MELO3C009192, MELO3C009195,
MELO3C009211, MELO3C009212, MELO3C009220, MELO3C009225, MELO3C009226, MELO3C009229, MELO3C009231, MELO3C009237, MELO3C009242, MELO3C009246, MELO3C009251, MELO3C009271, MELO3C009293, MELO3C009299, MELO3C009306, MELO3C009311, MELO3C009312, MELO3C009325, MELO3C009329, MELO3C009367, MELO3C009369, MELO3C009373, MELO3C009375, MELO3C009390, MELO3C009392,
MELO3C009399, MELO3C009405, MELO3C009418, MELO3C009423, MELO3C009434, MELO3C009440, MELO3C009442, MELO3C009456, MELO3C009471, MELO3C009477, MELO3C009488, MELO3C009489, MELO3C009492, MELO3C009509, MELO3C009515, MELO3C009518, MELO3C009528, MELO3C009532, MELO3C009534, MELO3C009535, MELO3C009545, MELO3C009554, MELO3C009569, MELO3C009575, MELO3C009582,
MELO3C009601, MELO3C009608, MELO3C009618, MELO3C009630, MELO3C009631, MELO3C009637, MELO3C009646, MELO3C009655, MELO3C009689, MELO3C009699, MELO3C009714, MELO3C009735, MELO3C009738, MELO3C009741, MELO3C009747, MELO3C009753, MELO3C009768, MELO3C009807, MELO3C009808, MELO3C009810, MELO3C009833, MELO3C009849, MELO3C009872, MELO3C009878, MELO3C009910,
MELO3C009917, MELO3C009919, MELO3C009920, MELO3C009936, MELO3C009938, MELO3C009946, MELO3C009963, MELO3C010022, MELO3C010023, MELO3C010031, MELO3C010049, MELO3C010050, MELO3C010053, MELO3C010054, MELO3C010065, MELO3C010074, MELO3C010081, MELO3C010087, MELO3C010089, MELO3C010095, MELO3C010109, MELO3C010135, MELO3C010152, MELO3C010155, MELO3C010193,
MELO3C010198, MELO3C010201, MELO3C010212, MELO3C010247, MELO3C010249, MELO3C010260, MELO3C010296, MELO3C010328, MELO3C010331, MELO3C010347, MELO3C010367, MELO3C010380, MELO3C010382, MELO3C010388, MELO3C010391, MELO3C010407, MELO3C010415, MELO3C010433, MELO3C010443, MELO3C010465, MELO3C010476, MELO3C010484, MELO3C010487, MELO3C010503, MELO3C010517,
MELO3C010528, MELO3C010535, MELO3C010545, MELO3C010550, MELO3C010563, MELO3C010569, MELO3C010573, MELO3C010576, MELO3C010578, MELO3C010580, MELO3C010586, MELO3C010589, MELO3C010602, MELO3C010616, MELO3C010623, MELO3C010630, MELO3C010633, MELO3C010637, MELO3C010650, MELO3C010656, MELO3C010657, MELO3C010683, MELO3C010688, MELO3C010689, MELO3C010698,
MELO3C010713, MELO3C010725, MELO3C010740, MELO3C010741, MELO3C010772, MELO3C010781, MELO3C010786, MELO3C010791, MELO3C010807, MELO3C010813, MELO3C010819, MELO3C010831, MELO3C010857, MELO3C010862, MELO3C010884, MELO3C010891, MELO3C010893, MELO3C010903, MELO3C010906, MELO3C010908, MELO3C010914, MELO3C010921, MELO3C010922, MELO3C010929, MELO3C010948,
MELO3C010953, MELO3C010957, MELO3C010961, MELO3C010979, MELO3C010981, MELO3C010999, MELO3C011004, MELO3C011032, MELO3C011033, MELO3C011038, MELO3C011045, MELO3C011048, MELO3C011053, MELO3C011067, MELO3C011071, MELO3C011083, MELO3C011085, MELO3C011098, MELO3C011100, MELO3C011102, MELO3C011104, MELO3C011111, MELO3C011120, MELO3C011130, MELO3C011133,
MELO3C011140, MELO3C011145, MELO3C011158, MELO3C011174, MELO3C011175, MELO3C011192, MELO3C011216, MELO3C011224, MELO3C011233, MELO3C011238, MELO3C011249, MELO3C011265, MELO3C011267, MELO3C011269, MELO3C011279, MELO3C011303, MELO3C011318, MELO3C011322, MELO3C011327, MELO3C011336, MELO3C011357, MELO3C011366, MELO3C011374, MELO3C011390, MELO3C011394,
MELO3C011396, MELO3C011398, MELO3C011399, MELO3C011401, MELO3C011406, MELO3C011415, MELO3C011423, MELO3C011427, MELO3C011429, MELO3C011432, MELO3C011441, MELO3C011442, MELO3C011445, MELO3C011467, MELO3C011500, MELO3C011501, MELO3C011517, MELO3C011525, MELO3C011541, MELO3C011579, MELO3C011584, MELO3C011590, MELO3C011591, MELO3C011592, MELO3C011593,
MELO3C011596, MELO3C011613, MELO3C011630, MELO3C011643, MELO3C011661, MELO3C011672, MELO3C011680, MELO3C011694, MELO3C011701, MELO3C011706, MELO3C011716, MELO3C011730, MELO3C011736, MELO3C011748, MELO3C011760, MELO3C011762, MELO3C011774, MELO3C011792, MELO3C011807, MELO3C011822, MELO3C011835, MELO3C011842, MELO3C011844, MELO3C011854, MELO3C011855,
MELO3C011862, MELO3C011866, MELO3C011873, MELO3C011889, MELO3C011902, MELO3C011910, MELO3C011921, MELO3C011958, MELO3C011962, MELO3C011968, MELO3C011969, MELO3C011981, MELO3C011992, MELO3C011996, MELO3C012013, MELO3C012035, MELO3C012036, MELO3C012048, MELO3C012065, MELO3C012067, MELO3C012078, MELO3C012080, MELO3C012083, MELO3C012099, MELO3C012101,
MELO3C012119, MELO3C012130, MELO3C012156, MELO3C012162, MELO3C012191, MELO3C012196, MELO3C012227, MELO3C012230, MELO3C012236, MELO3C012252, MELO3C012253, MELO3C012255, MELO3C012262, MELO3C012265, MELO3C012277, MELO3C012278, MELO3C012302, MELO3C012313, MELO3C012314, MELO3C012321, MELO3C012325, MELO3C012336, MELO3C012342, MELO3C012354, MELO3C012385,
MELO3C012387, MELO3C012411, MELO3C012417, MELO3C012418, MELO3C012419, MELO3C012426, MELO3C012441, MELO3C012452, MELO3C012454, MELO3C012471, MELO3C012479, MELO3C012484, MELO3C012486, MELO3C012491, MELO3C012510, MELO3C012532, MELO3C012544, MELO3C012546, MELO3C012572, MELO3C012577, MELO3C012589, MELO3C012590, MELO3C012616, MELO3C012622, MELO3C012651,
MELO3C012657, MELO3C012663, MELO3C012687, MELO3C012707, MELO3C012711, MELO3C012721, MELO3C012731, MELO3C012735, MELO3C012745, MELO3C012746, MELO3C012754, MELO3C012757, MELO3C012759, MELO3C012762, MELO3C012766, MELO3C012775, MELO3C012783, MELO3C012785, MELO3C012788, MELO3C012801, MELO3C012809, MELO3C012811, MELO3C012816, MELO3C012818, MELO3C012820,
MELO3C012823, MELO3C012831, MELO3C012832, MELO3C012850, MELO3C012871, MELO3C012872, MELO3C012878, MELO3C012925, MELO3C012926, MELO3C012932, MELO3C012976, MELO3C012995, MELO3C013011, MELO3C013014, MELO3C013015, MELO3C013041, MELO3C013058, MELO3C013084, MELO3C013092, MELO3C013095, MELO3C013112, MELO3C013117, MELO3C013144, MELO3C013150, MELO3C013185,
MELO3C013206, MELO3C013229, MELO3C013238, MELO3C013252, MELO3C013260, MELO3C013262, MELO3C013264, MELO3C013266, MELO3C013278, MELO3C013297, MELO3C013302, MELO3C013304, MELO3C013312, MELO3C013342, MELO3C013351, MELO3C013355, MELO3C013366, MELO3C013378, MELO3C013415, MELO3C013417, MELO3C013438, MELO3C013443, MELO3C013452, MELO3C013459, MELO3C013463
